S-adenosyl-L-methionine biosynthesis in Limosilactobacillus secaliphilus

Class: Amino-acid biosynthesis. Proteins placed by automatic annotation (unreviewed entries).

Sub-pathway: S-adenosyl-L-methionine from L-methionine
Step 1 of 1: methionine adenosyltransferase (EC 2.5.1.6). Genes: metK (IV45_GL000242, A0A0R2I1Y6)
  L-methionine + ATP + H2O = S-adenosyl-L-methionine + phosphate + diphosphate [RHEA:21080]
